A KEGG organism pathway
Organism: Aeromonas caviae (Prokaryotes > Bacteria > other Gammaproteobacteria > Aeromonas)
Projected from a reference pathway through KEGG orthologs, so not all of it need apply to this organism.
Only part of this genome's gene assignments is listed here.

Reactions:
3-Hydroxy-3-(4-methylpent-3-en-1-yl)glutaryl-CoA => 7-Methyl-3-oxo-6-octenoyl-CoA. 3-Hydroxy-3-(4-methylpent-3-en-1-yl)glutaryl-CoA <=> 7-Methyl-3-oxo-6-octenoyl-CoA + Acetate (R08090, EC 4.1.3.4). Catalysed by hydroxymethylglutaryl-CoA lyase: VI35_09995.
7-Methyl-3-oxo-6-octenoyl-CoA => 5-Methylhex-4-enoyl-CoA. 7-Methyl-3-oxo-6-octenoyl-CoA + CoA <=> 5-Methylhex-4-enoyl-CoA + Acetyl-CoA (R08091, EC 2.3.1.16). Catalysed by acetyl-CoA acyltransferase: fadI (VI35_10430), VI35_20685.
5-Methyl-3-oxo-4-hexenoyl-CoA => 3-Methylcrotonyl-CoA. 5-Methyl-3-oxo-4-hexenoyl-CoA + CoA <=> 3-Methylcrotonyl-CoA + Acetyl-CoA (R08095, EC 2.3.1.16). Catalysed by acetyl-CoA acyltransferase: fadI, VI35_20685.

This pathway is Pinene, camphor and geraniol degradation - Aeromonas caviae.
KEGG pathway acav00907
Class: Metabolism > Metabolism of terpenoids and polyketides
